Tyrosine metabolism - Agrobacterium larrymoorei
KEGG pathway alf00350
Organism: Agrobacterium larrymoorei (Prokaryotes > Bacteria > Alphaproteobacteria > Agrobacterium)
Genes are placed on KEGG's reference pathway by orthology. The organism may not use every step.
Class: Metabolism > Amino acid metabolism

Reactions:
L-Tyrosine <=> 3-(4-Hydroxyphenyl)pyruvate. L-Tyrosine + 2-Oxoglutarate <=> 3-(4-Hydroxyphenyl)pyruvate + L-Glutamate (R00734, EC 2.6.1.1, 2.6.1.9). Catalysed by aspartate aminotransferase: CFBP5473_04960, CFBP5473_24710, CFBP5473_21675, CFBP5473_23540; histidinol-phosphate aminotransferase: CFBP5473_10350, CFBP5473_20045.
Tyramine => 4-Hydroxyphenylacetaldehyde. Tyramine + H2O + Oxygen <=> 4-Hydroxyphenylacetaldehyde + Ammonia + Hydrogen peroxide (R02382, EC 1.4.3.21). Catalysed by primary-amine oxidase: CFBP5473_20370.
3-Fumarylpyruvate => Pyruvate + Fumarate. 3-Fumarylpyruvate + H2O <=> Fumarate + Pyruvate (R01085, EC 3.7.1.20). Catalysed by fumarylpyruvate hydrolase: CFBP5473_07720.
2,4-Dihydroxyhept-2-enedioate => Succinate semialdehyde. Succinate semialdehyde + Pyruvate <=> 2,4-Dihydroxyhept-2-enedioate (R01647, EC 4.1.2.52). Catalysed by 4-hydroxy-2-oxoheptanedioate aldolase: CFBP5473_10335.
Succinate semialdehyde => Succinate. Succinate semialdehyde + NAD+ + H2O <=> Succinate + NADH + H+ (R00713, EC 1.2.1.16). Catalysed by succinate-semialdehyde dehydrogenase / glutarate-semialdehyde dehydrogenase: CFBP5473_19455, CFBP5473_24150.
Succinate semialdehyde => Succinate. Succinate semialdehyde + NADP+ + H2O <=> Succinate + NADPH + H+ (R00714, EC 1.2.1.16, 1.2.1.79). Catalysed by succinate-semialdehyde dehydrogenase / glutarate-semialdehyde dehydrogenase: CFBP5473_19455, CFBP5473_24150.
Dopamine => 3,4-Dihydroxyphenylacetaldehyde. Dopamine + H2O + Oxygen <=> 3,4-Dihydroxyphenylacetaldehyde + Ammonia + Hydrogen peroxide (R04300, EC 1.4.3.21). Catalysed by primary-amine oxidase: CFBP5473_20370.
3,4-Dihydroxyphenylethyleneglycol <=> 3,4-Dihydroxymandelaldehyde. 3,4-Dihydroxyphenylethyleneglycol + NAD+ <=> 3,4-Dihydroxymandelaldehyde + NADH + H+ (R04880, EC 1.1.1.1). Catalysed by S-(hydroxymethyl)glutathione dehydrogenase / alcohol dehydrogenase: CFBP5473_05210.
